# Ribosome - Poecilia formosa (Amazon molly)
KEGG pathway pfor03010
Organism: Poecilia formosa (Amazon molly) (Eukaryotes > Animals > Fishes > other Teleostei)
Derived from the reference map by orthology, which does not show that the pathway is active here.
Class: Genetic Information Processing > Translation

## Genes
mrpl1 (103134924): large subunit ribosomal protein L1 [K02863]
mrpl10 (103152049): large subunit ribosomal protein L10 [K02864]
103141192: 60S ribosomal protein L10a-like [K02865]
rpl10 (103155316): large subunit ribosomal protein L10e [K02866]
mrpl11 (103140119): large subunit ribosomal protein L11 [K02867]
rpl11 (103143457): large subunit ribosomal protein L11e [K02868]
rpl12 (103153451): large subunit ribosomal protein L12e [K02870]
mrpl13 (103151188): large subunit ribosomal protein L13 [K02871]
rpl13a (103153279): large subunit ribosomal protein L13Ae [K02872]
rpl13 (103139491): large subunit ribosomal protein L13e [K02873]
mrpl14 (103134141): large subunit ribosomal protein L14 [K02874]
rpl14 (103143279): large subunit ribosomal protein L14e [K02875]
mrpl15 (103149796): large subunit ribosomal protein L15 [K02876]
103142392: 60S ribosomal protein L15 [K02877]
mrpl16 (103139371): large subunit ribosomal protein L16 [K02878]
mrpl17 (103139238): large subunit ribosomal protein L17 [K02879]
rpl17 (103153221): large subunit ribosomal protein L17e [K02880]
mrpl18 (103135494): large subunit ribosomal protein L18 [K02881]
rpl18a (103129561): large subunit ribosomal protein L18Ae [K02882]
rpl18 (103136633): large subunit ribosomal protein L18e [K02883]
103136816: large subunit ribosomal protein L18e [K02883]
mrpl19 (103134424): large subunit ribosomal protein L19 [K02884]
mrpl2 (103137643): large subunit ribosomal protein L2 [K02886]
mrpl20 (103130298): large subunit ribosomal protein L20 [K02887]
mrpl21 (103153644): large subunit ribosomal protein L21 [K02888]
rpl21 (103139740): large subunit ribosomal protein L21e [K02889]
rpl22l1 (103130044): large subunit ribosomal protein L22e [K02891]
rpl22 (103134662): large subunit ribosomal protein L22e [K02891]
103154231: large subunit ribosomal protein L22e [K02891]
mrpl23 (103144433): large subunit ribosomal protein L23 [K02892]
rpl23a (103140973): large subunit ribosomal protein L23Ae [K02893]
mrpl24 (103146856): large subunit ribosomal protein L24 [K02895]
rpl24 (103140318): large subunit ribosomal protein L24e [K02896]
rsl24d1 (103155688): large subunit ribosomal protein L24e [K02896]
rpl26 (103144500): large subunit ribosomal protein L26e [K02898]
rpl27a (103147602): large subunit ribosomal protein L27Ae [K02900]
rpl27 (103144932): large subunit ribosomal protein L27e [K02901]
mrpl28 (103136292): large subunit ribosomal protein L28 [K02902]
rpl28 (103151450): large subunit ribosomal protein L28e [K02903]
rpl29 (107835957): large subunit ribosomal protein L29e [K02905]
mrpl3 (103135022): large subunit ribosomal protein L3 [K02906]
mrpl30 (103140360): large subunit ribosomal protein L30 [K02907]
rpl30 (103135170): large subunit ribosomal protein L30e [K02908]
rpl31 (103147130): large subunit ribosomal protein L31e [K02910]
mrpl32 (103141126): large subunit ribosomal protein L32 [K02911]
rpl32 (103145020): large subunit ribosomal protein L32e [K02912]
mrpl33 (103154211): large subunit ribosomal protein L33 [K02913]
mrpl34 (103153023): large subunit ribosomal protein L34 [K02914]
rpl34 (103143402): large subunit ribosomal protein L34e [K02915]
mrpl35 (103154769): large subunit ribosomal protein L35 [K02916]
rpl35a (103152979): large subunit ribosomal protein L35Ae [K02917]
rpl35 (103141920): large subunit ribosomal protein L35e [K02918]
103146028: 39S ribosomal protein L36, mitochondrial-like [K02919]
mrpl36 (103146030): 39S ribosomal protein L36, mitochondrial-like [K02919]
rpl36 (103156213): large subunit ribosomal protein L36e [K02920]
rpl37a (103138363): large subunit ribosomal protein L37Ae [K02921]
rpl37 (103151446): large subunit ribosomal protein L37e [K02922]
rpl38 (103151315): large subunit ribosomal protein L38e [K02923]
rpl3l (103141652): large subunit ribosomal protein L3e [K02925]
rpl3 (103144928): large subunit ribosomal protein L3e [K02925]
mrpl4 (103153654): large subunit ribosomal protein L4 [K02926]
uba52 (103143820): ubiquitin-60S ribosomal protein L40 [K02927]
rpl36a (103151722): large subunit ribosomal protein L44e [K02929]
rpl4 (103141268): large subunit ribosomal protein L4e [K02930]
rpl5 (103139845): 60S ribosomal protein L5 [K02932]
rpl5a (103149531): 60S ribosomal protein L5-like [K02932]
rpl6 (103145833): large subunit ribosomal protein L6e [K02934]
mrpl12 (103140904): large subunit ribosomal protein L7/L12 [K02935]
rpl7a (103135927): 60S ribosomal protein L7a [K02936]
103151481: 60S ribosomal protein L7a [K02936]
rpl7 (103139782): large subunit ribosomal protein L7e [K02937]
rpl8 (103134768): large subunit ribosomal protein L8e [K02938]
mrpl9 (103146852): large subunit ribosomal protein L9 [K02939]
rpl9 (103137918): large subunit ribosomal protein L9e [K02940]
rplp0 (103139557): large subunit ribosomal protein LP0 [K02941]
rplp1 (103146829): large subunit ribosomal protein LP1 [K02942]
mrps10 (103134705): small subunit ribosomal protein S10 [K02946]
rps10 (103134617): small subunit ribosomal protein S10e [K02947]
mrps11 (103136005): small subunit ribosomal protein S11 [K02948]
rps11 (103142243): small subunit ribosomal protein S11e [K02949]
mrps12 (103130419): small subunit ribosomal protein S12 [K02950]
rps12 (103138664): small subunit ribosomal protein S12e [K02951]
rps13 (103156570): small subunit ribosomal protein S13e [K02953]
mrps14 (103148310): small subunit ribosomal protein S14 [K02954]
rps14 (103141080): small subunit ribosomal protein S14e [K02955]
mrps15 (103141546): small subunit ribosomal protein S15 [K02956]
rps15a (103131714): small subunit ribosomal protein S15Ae [K02957]
rps15 (103153049): small subunit ribosomal protein S15e [K02958]
mrps16 (103136442): small subunit ribosomal protein S16 [K02959]
rps16 (103140245): small subunit ribosomal protein S16e [K02960]
mrps17 (103139288): small subunit ribosomal protein S17 [K02961]
103135966: small subunit ribosomal protein S17e [K02962]
rps17 (103148647): small subunit ribosomal protein S17e [K02962]
mrps18a (103144124): small subunit ribosomal protein S18 [K02963]
mrps18c (103153215): small subunit ribosomal protein S18 [K02963]
rps18 (103149752): small subunit ribosomal protein S18e [K02964]
103146864: 40S ribosomal protein S19 [K02966]
mrps2 (103135904): small subunit ribosomal protein S2 [K02967]
rps20 (103143349): small subunit ribosomal protein S20e [K02969]
mrps21 (103144468): small subunit ribosomal protein S21 [K02970]
rps21 (103148190): small subunit ribosomal protein S21e [K02971]
rps23 (103154457): small subunit ribosomal protein S23e [K02973]
rps24 (103133630): small subunit ribosomal protein S24e [K02974]
rps26 (103143263): small subunit ribosomal protein S26e [K02976]
rps27a (103155344): ubiquitin-40S ribosomal protein S27a [K02977]
103140784: 40S ribosomal protein S27 [K02978]
rps28 (103153034): small subunit ribosomal protein S28e [K02979]
rps29 (103155537): small subunit ribosomal protein S29e [K02980]
rps2 (103141655): small subunit ribosomal protein S2e [K02981]
faua (103152673): ubiquitin-like protein fubi and ribosomal protein S30 [K02983]
rps3 (103138242): small subunit ribosomal protein S3e [K02985]
rps4x (103144666): small subunit ribosomal protein S4e [K02987]
mrps5 (103137394): small subunit ribosomal protein S5 [K02988]
rps5 (103154542): small subunit ribosomal protein S5e [K02989]
mrps6 (103134131): small subunit ribosomal protein S6 [K02990]
rps6 (103137840): small subunit ribosomal protein S6e [K02991]
mrps7 (103141697): small subunit ribosomal protein S7 [K02992]
rps7 (103156405): small subunit ribosomal protein S7e [K02993]
rps8a (103148587): small subunit ribosomal protein S8e [K02995]
mrps9 (103139198): small subunit ribosomal protein S9 [K02996]
rps9 (103136651): small subunit ribosomal protein S9e [K02997]
103154937: 40S ribosomal protein SA [K02998]
103154943: 40S ribosomal protein SA [K02998]
103154960: 40S ribosomal protein SA-like [K02998]
rack1 (103135546): receptor of activated protein C kinase 1 [K14753]
mrpl58 (103144863): peptidyl-tRNA hydrolase ICT1, mitochondrial [K15033; EC 3.1.1.29]
mrps18b (103142790): small subunit ribosomal protein S18b, mitochondrial [K16174]
aurkaip1 (103139036): aurora kinase A-interacting protein (small subunit ribosomal protein S38) [K16830]
mrps22 (103140710): small subunit ribosomal protein S22 [K17401]
mrps24 (103151748): small subunit ribosomal protein S24 [K17403]
mrps25 (103145031): small subunit ribosomal protein S25 [K17404]
mrps26 (103150071): small subunit ribosomal protein S26 [K17405]
mrps28 (103130121): small subunit ribosomal protein S28 [K17407]
dap3 (103140778): small subunit ribosomal protein S29 [K17408]
mrps30 (103142000): small subunit ribosomal protein S30 [K17409]
mrps31 (103145656): small subunit ribosomal protein S31 [K17410]
mrps33 (103132950): small subunit ribosomal protein S33 [K17411]
mrps34 (103145400): small subunit ribosomal protein S34 [K17412]
103153343: small subunit ribosomal protein S34 [K17412]
mrps35 (103134480): small subunit ribosomal protein S35 [K17413]
kgd4 (103141749): small subunit ribosomal protein S36 [K17414]
mrpl37 (103156350): large subunit ribosomal protein L37 [K17418]
mrpl38 (103144098): large subunit ribosomal protein L38 [K17419]
mrpl39 (103147110): large subunit ribosomal protein L39 [K17420]
mrpl41 (103141912): large subunit ribosomal protein L41 [K17422]
mrpl42 (103129298): large subunit ribosomal protein L42 [K17423]
mrpl43 (103153089): large subunit ribosomal protein L43 [K17424]
mrpl44 (103152921): large subunit ribosomal protein L44 [K17425; EC 3.1.26.-]
mrpl46 (103135998): large subunit ribosomal protein L46 [K17427]
mrpl47 (103138552): large subunit ribosomal protein L47 [K17428]
mrpl48 (103153137): large subunit ribosomal protein L48 [K17429]
103155321: large subunit ribosomal protein L49 [K17430]
mrpl51 (103136742): large subunit ribosomal protein L51 [K17432]
mrpl52 (103145986): large subunit ribosomal protein L52 [K17433]
mrpl55 (103156207): large subunit ribosomal protein L55 [K17436]
ptcd3 (103151716): pentatricopeptide repeat domain-containing protein 3 (small subunit ribosomal protein S39) [K17659]
